CDP-diacylglycerol biosynthesis in Rhizobium metallidurans

Class: Phospholipid metabolism. Proteins placed by automatic annotation (unreviewed entries).

Sub-pathway: CDP-diacylglycerol from sn-glycerol 3-phosphate
Step 3 of 3: phosphatidate cytidylyltransferase (EC 2.7.7.41). Genes: GGQ67_001888 (A0A7W6CTQ4)
  a 1,2-diacyl-sn-glycero-3-phosphate + CTP + H(+) = a CDP-1,2-diacyl-sn-glycerol + diphosphate [RHEA:16229]
